Carbohydrate-active enzymes of one genome, by CAZy family (locus or protein name [GenBank protein]).
Glycoside Hydrolases (GH) in 94 proteins; GlycosylTransferases (GT) in 218 proteins; Carbohydrate Esterases (CE) in 2 proteins; Auxiliary Activitys (AA) in 1 proteins; Carbohydrate-Binding Modules (CBM) in 37 proteins

GH1 (3): R6Z07_007633 [XDA77434.1]; R6Z07_008171 [XDA77991.1]; R6Z07_010099 [XDA79947.1]
GH1+GH1 (1): R6Z07_007676 [XDA77477.1]
GH1+GH1+GH1+GH1 (1): R6Z07_003035 (fragment) [XDA72711.1]
GH2 (3): R6Z07_019170 (fragment) [XDA89214.1]; R6Z07_019168 [XDA89212.1]; R6Z07_007562 [XDA77363.1]
GH13 (3): R6Z07_000595 [XDA70217.1]; R6Z07_017701 [XDA87722.1]; R6Z07_004328 [XDA74045.1]
GH13+GH133 (1): R6Z07_000571 [XDA70193.1]
GH18 (6): R6Z07_000667 [XDA70289.1]; R6Z07_000484 (fragment) [XDA70106.1]; R6Z07_011497 [XDA81385.1]; R6Z07_000673 [XDA70295.1]; R6Z07_000671 (fragment) [XDA70293.1]; R6Z07_000668 [XDA70290.1]
GH18+CBM14 (1): R6Z07_000669 (fragment) [XDA70291.1]
GH20 (4): R6Z07_008205 [XDA78025.1]; R6Z07_014823 [XDA84776.1]; R6Z07_011232 [XDA81092.1]; R6Z07_014824 [XDA84777.1]
GH22 (10): R6Z07_004870 [XDA74587.1]; R6Z07_004871 [XDA74588.1]; R6Z07_004869 [XDA74586.1]; R6Z07_004872 [XDA74589.1]; R6Z07_016342 [XDA86328.1]; R6Z07_011154 (fragment) [XDA81014.1]; R6Z07_004793 [XDA74510.1]; R6Z07_012309 [XDA82209.1]; R6Z07_020330 [XDA90410.1]; R6Z07_010488 [XDA80348.1]
GH23+GH23 (1): R6Z07_004490 (fragment) [XDA74207.1]
GH27 (2): R6Z07_005531 [XDA75248.1]; R6Z07_020873 [XDA90953.1]
GH29 (2): R6Z07_003531 [XDA73207.1]; R6Z07_009278 [XDA79114.1]
GH30 (1): R6Z07_000971 [XDA70593.1]
GH31 (4): R6Z07_017682 [XDA87703.1]; R6Z07_002281 [XDA71957.1]; R6Z07_011301 [XDA81161.1]; R6Z07_008489 [XDA78309.1]
GH31+GH31 (3): R6Z07_006202 [XDA75973.1]; R6Z07_006201 [XDA75972.1]; R6Z07_001683 [XDA71305.1]
GH33 (4): R6Z07_014520 [XDA84457.1]; R6Z07_000021 [XDA69643.1]; R6Z07_000096 [XDA69718.1]; R6Z07_017071 [XDA87077.1]
GH35 (5): R6Z07_014760 [XDA84697.1]; R6Z07_014759 [XDA84696.1]; R6Z07_003277 [XDA72953.1]; R6Z07_014761 [XDA84698.1]; R6Z07_016289 [XDA86275.1]
GH37 (1): R6Z07_014245 [XDA84182.1]
GH38 (11): R6Z07_007978 [XDA77779.1]; R6Z07_015947 [XDA85918.1]; R6Z07_021351 [XDA86225.1]; R6Z07_007931 (fragment) [XDA77732.1]; R6Z07_007451 [XDA77236.1]; R6Z07_007980 [XDA77781.1]; R6Z07_006611 [XDA76396.1]; R6Z07_007979 (fragment) [XDA77780.1]; R6Z07_007930 (fragment) [XDA77731.1]; R6Z07_007932 [XDA77733.1]; R6Z07_007981 [XDA77782.1]
GH47 (6): R6Z07_003507 [XDA73183.1]; R6Z07_016406 [XDA86392.1]; R6Z07_012699 [XDA82599.1]; R6Z07_000740 [XDA70362.1]; R6Z07_012009 [XDA81897.1]; R6Z07_009029 [XDA78865.1]
GH56 (7): R6Z07_006074 [XDA75845.1]; R6Z07_006077 [XDA75848.1]; R6Z07_016570 [XDA86556.1]; R6Z07_006076 [XDA75847.1]; R6Z07_016568 [XDA86554.1]; R6Z07_016569 [XDA86555.1]; R6Z07_006075 [XDA75846.1]
GH59 (1): R6Z07_008914 [XDA78734.1]
GH63 (1): R6Z07_004441 [XDA74158.1]
GH65 (1): R6Z07_017976 [XDA87997.1]
GH79 (2): R6Z07_007903 [XDA77704.1]; R6Z07_018105 (fragment) [XDA88136.1]
GH84 (1): R6Z07_018146 [XDA88177.1]
GH85 (1): R6Z07_011311 [XDA81171.1]
GH89 (1): R6Z07_011058 [XDA80918.1]
GH99 (2): R6Z07_000145 [XDA69767.1]; R6Z07_009145 [XDA78981.1]
GH116 (1): R6Z07_002440 [XDA72116.1]
GHnc (1): R6Z07_017942 [XDA87963.1]
GT1 (16): R6Z07_007505 [XDA77306.1]; R6Z07_020783 (fragment) [XDA90863.1]; R6Z07_014996 [XDA84949.1]; R6Z07_007789 [XDA77590.1]; R6Z07_007787 [XDA77588.1]; R6Z07_007786 [XDA77587.1]; R6Z07_007788 [XDA77589.1]; R6Z07_007793 (fragment) [XDA77594.1]; R6Z07_007795 [XDA77596.1]; R6Z07_007791 (fragment) [XDA77592.1]; R6Z07_021086 [XDA71705.1]; R6Z07_007794 [XDA77595.1]; R6Z07_000558 [XDA70180.1]; R6Z07_014997 [XDA84950.1]; R6Z07_000090 (fragment) [XDA69712.1]; R6Z07_007790 (fragment) [XDA77591.1]
GT1+GT1 (1): R6Z07_007792 (fragment) [XDA77593.1]
GT2 (7): R6Z07_013237 [XDA83149.1]; R6Z07_009659 [XDA79499.1]; R6Z07_011222 [XDA81082.1]; R6Z07_010081 [XDA79929.1]; R6Z07_009660 [XDA79500.1]; R6Z07_013861 [XDA83773.1]; R6Z07_012895 [XDA82795.1]
GT3 (2): R6Z07_005202 [XDA74919.1]; R6Z07_013730 [XDA83642.1]
GT4 (5): R6Z07_010054 (fragment) [XDA79902.1]; R6Z07_002376 [XDA72052.1]; R6Z07_003017 [XDA72693.1]; R6Z07_020068 [XDA90148.1]; R6Z07_015309 [XDA85270.1]
GT6 (6): R6Z07_003922 [XDA73639.1]; R6Z07_017471 (fragment) [XDA87492.1]; R6Z07_003736 [XDA73453.1]; R6Z07_003768 [XDA73485.1]; R6Z07_003762 [XDA73479.1]; R6Z07_003375 [XDA73051.1]
GT6+GT6 (1): R6Z07_003923 (fragment) [XDA73640.1]
GT7 (11): R6Z07_002290 [XDA71966.1]; R6Z07_006975 [XDA76760.1]; R6Z07_018495 [XDA88535.1]; R6Z07_005426 [XDA75143.1]; R6Z07_019503 [XDA89569.1]; R6Z07_017972 [XDA87993.1]; R6Z07_001108 [XDA70730.1]; R6Z07_000236 [XDA69858.1]; R6Z07_012876 [XDA82776.1]; R6Z07_001411 [XDA71033.1]; R6Z07_019945 [XDA90019.1]
GT8 (7): R6Z07_004845 [XDA74562.1]; R6Z07_005060 [XDA74777.1]; R6Z07_016518 [XDA86504.1]; R6Z07_001775 [XDA71397.1]; R6Z07_001512 [XDA71134.1]; R6Z07_019989 [XDA90069.1]; R6Z07_016428 [XDA86414.1]
GT8+GT49 (2): R6Z07_005091 [XDA74808.1]; R6Z07_014633 [XDA84570.1]
GT10 (6): R6Z07_019599 [XDA89665.1]; R6Z07_021125 [XDA75354.1]; R6Z07_006773 [XDA76558.1]; R6Z07_009144 [XDA78980.1]; R6Z07_014143 [XDA84080.1]; R6Z07_019880 [XDA89954.1]
GT11 (1): R6Z07_013720 [XDA83632.1]
GT11+GT11 (1): R6Z07_013719 [XDA83631.1]
GT12 (2): R6Z07_010912 [XDA80772.1]; R6Z07_004934 [XDA74651.1]
GT13 (3): R6Z07_000273 [XDA69895.1]; R6Z07_004146 (fragment) [XDA73863.1]; R6Z07_006985 [XDA76770.1]
GT14 (6): R6Z07_010890 [XDA80750.1]; R6Z07_002478 [XDA72154.1]; R6Z07_008099 [XDA77919.1]; R6Z07_017341 [XDA87347.1]; R6Z07_018976 [XDA89020.1]; R6Z07_008573 [XDA78393.1]
GT16 (1): R6Z07_008506 (fragment) [XDA78326.1]
GT17 (1): R6Z07_005493 [XDA75210.1]
GT18 (2): R6Z07_011336 [XDA81196.1]; R6Z07_003046 [XDA72722.1]
GT21 (1): R6Z07_002125 [XDA71801.1]
GT22 (4): R6Z07_005609 [XDA75326.1]; R6Z07_014178 [XDA84115.1]; R6Z07_008604 [XDA78424.1]; R6Z07_001502 [XDA71124.1]
GT23 (1): R6Z07_008771 [XDA78591.1]
GT24 (2): R6Z07_010263 [XDA80111.1]; R6Z07_002775 [XDA72451.1]
GT25 (3): R6Z07_006474 [XDA76259.1]; R6Z07_012003 [XDA81891.1]; R6Z07_003840 [XDA73557.1]
GT27 (2): R6Z07_002983 [XDA72659.1]; R6Z07_006325 [XDA76096.1]
GT27+CBM13 (15): R6Z07_002014 [XDA71636.1]; R6Z07_002737 (fragment) [XDA72413.1]; R6Z07_007309 [XDA77094.1]; R6Z07_019430 [XDA89496.1]; R6Z07_002380 [XDA72056.1]; R6Z07_005397 [XDA75114.1]; R6Z07_008800 [XDA78620.1]; R6Z07_006326 [XDA76097.1]; R6Z07_004083 (fragment) [XDA73800.1]; R6Z07_004731 [XDA74448.1]; R6Z07_002736 [XDA72412.1]; R6Z07_018471 [XDA88511.1]; R6Z07_015292 [XDA85253.1]; R6Z07_002945 [XDA72621.1]; R6Z07_002990 [XDA72666.1]
GT27+CBMnc (2): R6Z07_014340 [XDA84277.1]; R6Z07_019180 [XDA89224.1]
GT29 (21): R6Z07_001559 [XDA71181.1]; R6Z07_015756 [XDA85727.1]; R6Z07_007430 [XDA77215.1]; R6Z07_017582 [XDA87603.1]; R6Z07_000455 [XDA70077.1]; R6Z07_018669 [XDA88709.1]; R6Z07_012708 (fragment) [XDA82608.1]; R6Z07_003859 [XDA73576.1]; R6Z07_003858 [XDA73575.1]; R6Z07_009598 [XDA79438.1]; R6Z07_012286 [XDA82186.1]; R6Z07_012931 [XDA82843.1]; R6Z07_004186 [XDA73903.1]; R6Z07_018620 [XDA88660.1]; R6Z07_012707 (fragment) [XDA82607.1]; R6Z07_020180 (fragment) [XDA90260.1]; R6Z07_001318 [XDA70940.1]; R6Z07_005195 [XDA74912.1]; R6Z07_004235 [XDA73952.1]; R6Z07_000456 (fragment) [XDA70078.1]; R6Z07_000232 [XDA69854.1]
GT29+GT29 (1): R6Z07_011343 [XDA81203.1]
GT31 (21): R6Z07_019476 [XDA89542.1]; R6Z07_005702 [XDA75473.1]; R6Z07_002937 [XDA72613.1]; R6Z07_001744 (fragment) [XDA71366.1]; R6Z07_002074 [XDA71750.1]; R6Z07_001893 [XDA71515.1]; R6Z07_019384 [XDA89428.1]; R6Z07_011879 [XDA81767.1]; R6Z07_014545 [XDA84482.1]; R6Z07_011250 (fragment) [XDA81110.1]; R6Z07_005135 (fragment) [XDA74852.1]; R6Z07_003352 [XDA73028.1]; R6Z07_006469 [XDA76254.1]; R6Z07_013188 [XDA83100.1]; R6Z07_020693 [XDA90773.1]; R6Z07_001607 [XDA71229.1]; R6Z07_001692 [XDA71314.1]; R6Z07_016823 [XDA86829.1]; R6Z07_015361 [XDA85322.1]; R6Z07_004142 [XDA73859.1]; R6Z07_013531 [XDA83443.1]
GT31+GT7 (3): R6Z07_006901 [XDA76686.1]; R6Z07_006316 [XDA76087.1]; R6Z07_015716 [XDA85687.1]
GT32 (2): R6Z07_005547 [XDA75264.1]; R6Z07_001843 [XDA71465.1]
GT33 (1): R6Z07_018911 [XDA88955.1]
GT35 (2): R6Z07_017745 [XDA87766.1]; R6Z07_012381 [XDA82281.1]
GT41 (1): R6Z07_020389 [XDA90469.1]
GT43 (3): R6Z07_014762 [XDA84699.1]; R6Z07_017681 [XDA87702.1]; R6Z07_009472 [XDA79312.1]
GT47+GT64 (4): R6Z07_002698 [XDA72374.1]; R6Z07_021332 [XDA84711.1]; R6Z07_003500 [XDA73176.1]; R6Z07_009814 [XDA79654.1]
GT49 (1): R6Z07_017816 [XDA87837.1]
GT50 (1): R6Z07_001064 [XDA70686.1]
GT54 (2): R6Z07_012116 [XDA82004.1]; R6Z07_015198 [XDA85159.1]
GT54+CBM94 (4): R6Z07_004497 [XDA74214.1]; R6Z07_004603 [XDA74320.1]; R6Z07_001177 [XDA70799.1]; R6Z07_006381 [XDA76166.1]
GT57 (2): R6Z07_000404 (fragment) [XDA70026.1]; R6Z07_017487 [XDA87508.1]
GT58 (1): R6Z07_001596 [XDA71218.1]
GT59 (1): R6Z07_005138 [XDA74855.1]
GT61 (2): R6Z07_016355 [XDA86341.1]; R6Z07_016445 [XDA86431.1]
GT64 (1): R6Z07_000585 [XDA70207.1]
GT65 (1): R6Z07_012647 [XDA82547.1]
GT66 (2): R6Z07_017565 [XDA87586.1]; R6Z07_016278 [XDA86264.1]
GT68 (1): R6Z07_001950 [XDA71572.1]
GT76 (1): R6Z07_003480 (fragment) [XDA73156.1]
GT90 (1): R6Z07_001414 [XDA71036.1]
GT98 (4): R6Z07_009909 [XDA79749.1]; R6Z07_013293 [XDA83205.1]; R6Z07_021177 [XDA76146.1]; R6Z07_021176 [XDA76145.1]
GT105 (4): R6Z07_004596 [XDA74313.1]; R6Z07_004607 [XDA74324.1]; R6Z07_005158 [XDA74875.1]; R6Z07_010283 [XDA80131.1]
GT109 (1): R6Z07_002173 [XDA71849.1]
GT110 (1): R6Z07_004911 [XDA74628.1]
GT117 (1): R6Z07_021504 [XDA78783.1]
GTnc (5): R6Z07_001795 [XDA71417.1]; R6Z07_011740 [XDA81628.1]; R6Z07_019248 [XDA89292.1]; R6Z07_010292 [XDA80140.1]; R6Z07_014158 [XDA84095.1]
GTnc+GT31 (1): R6Z07_010112 [XDA79960.1]
CE9 (1): R6Z07_018836 [XDA88880.1]
CE20 (1): R6Z07_017552 (fragment) [XDA87573.1]
AA3 (1): R6Z07_016504 [XDA86490.1]
CBM20 (2): R6Z07_009289 [XDA79125.1]; R6Z07_007864 [XDA77665.1]
CBM21 (7): R6Z07_017371 [XDA87377.1]; R6Z07_020298 (fragment) [XDA90378.1]; R6Z07_018037 [XDA88068.1]; R6Z07_008251 [XDA78071.1]; R6Z07_005869 [XDA75640.1]; R6Z07_012559 [XDA82459.1]; R6Z07_019857 [XDA89931.1]
CBM48 (2): R6Z07_015401 [XDA85362.1]; R6Z07_000777 [XDA70399.1]
CBM48+GH13 (1): R6Z07_001283 [XDA70905.1]
CBM50 (1): R6Z07_008624 [XDA78444.1]
CBM57 (1): R6Z07_015473 [XDA85434.1]
CBMnc (1): R6Z07_012434 [XDA82334.1]

Name of this entry: Ovis aries isolate hu3095.